Organism: Chlamydomonas reinhardtii
Source: MapMan bin assignment (MapMan 3, JGI v5.5)

Genes assigned to this bin (1):
- CHLRE_03g148100v5 (uncharacterized protein)

MapMan bin: DNA > repair;redox > ascorbate and glutathione
Parent bin: DNA > repair;redox
